# Methane metabolism - Kovacikia minuta
KEGG pathway kov00680
Organism: Kovacikia minuta (Prokaryotes > Bacteria > Cyanobacteriota > Kovacikia)
Genes are placed on KEGG's reference pathway by orthology. The organism may not use every step.
Class: Metabolism > Energy metabolism

## Formaldehyde assimilation, serine pathway (module M00346, partly present)
1) Glycine => L-Serine. 5,10-Methylenetetrahydrofolate + Glycine + H2O <=> Tetrahydrofolate + L-Serine (R00945, EC 2.1.2.1). Catalysed by glycine hydroxymethyltransferase: K9N68_27860.
2) L-Serine => Hydroxypyruvate. L-Serine + Glyoxylate <=> Hydroxypyruvate + Glycine (R00588, EC 2.6.1.45). Catalysed by alanine-glyoxylate transaminase / serine-glyoxylate transaminase / serine-pyruvate transaminase: K9N68_25645.
3) Hydroxypyruvate => D-Glycerate. Reaction R01388. No gene is listed for this step.
4) D-Glycerate => 2-Phospho-D-glycerate. Reaction R08572. No gene is listed for this step.
5) 2-Phospho-D-glycerate <=> Phosphoenolpyruvate. 2-Phospho-D-glycerate <=> Phosphoenolpyruvate + H2O (R00658, EC 4.2.1.11). Catalysed by enolase 1/2/3: eno (K9N68_21115).
6) Phosphoenolpyruvate => Oxaloacetate. Orthophosphate + Oxaloacetate <=> H2O + Phosphoenolpyruvate + CO2 (R00345, EC 4.1.1.31). Catalysed by phosphoenolpyruvate carboxylase: ppc (K9N68_22315).
7) Oxaloacetate => (S)-Malate. (S)-Malate + NAD+ <=> Oxaloacetate + NADH + H+ (R00342, EC 1.1.1.37). Catalysed by malate dehydrogenase: mdh (K9N68_09925).
8) (S)-Malate => L-Malyl-CoA. Reaction R01256. No gene is listed for this step.
9) L-Malyl-CoA => Glyoxylate. Reaction R00473. No gene is listed for this step.
10) Glyoxylate => Glycine. Reaction R00588 (K9N68_25645), as in step 2 of module M00346.

## Formaldehyde assimilation, xylulose monophosphate pathway (module M00344, partly present)
1) Formaldehyde => Glycerone. Reaction R01440. No gene is listed for this step.
2) Glycerone => Glycerone phosphate. Reaction R01011. No gene is listed for this step.
3) Glycerone phosphate <=> D-Fructose 1,6-bisphosphate. D-Fructose 1,6-bisphosphate <=> Glycerone phosphate + D-Glyceraldehyde 3-phosphate (R01068, EC 4.1.2.13). Catalysed by fructose-bisphosphate aldolase, class I: K9N68_34865; fructose-bisphosphate aldolase, class II: fba (K9N68_11010); fructose-bisphosphate aldolase, class I: K9N68_30630.
4) D-Fructose 1,6-bisphosphate => D-Fructose 6-phosphate. D-Fructose 1,6-bisphosphate + H2O <=> D-Fructose 6-phosphate + Orthophosphate (R00762, EC 3.1.3.11). Catalysed by fructose-1,6-bisphosphatase I: fbp (K9N68_18725); fructose-1,6-bisphosphatase II / sedoheptulose-1,7-bisphosphatase: glpX (K9N68_22355).

## Further reactions
- Acetate <=> Acetyl-CoA. ATP + Acetate + CoA <=> AMP + Diphosphate + Acetyl-CoA (R00235, EC 6.2.1.1). Catalysed by acetyl-CoA synthetase: acs (K9N68_19240).
- 5-Amino-6-(1-D-ribitylamino)uracil => 5-Amino-5-(4-hydroxybenzyl)-6-(D-ribitylimino)-5,6-dihydrouracil. 5-Amino-6-(1-D-ribitylamino)uracil + L-Tyrosine + S-Adenosyl-L-methionine <=> 5-Amino-5-(4-hydroxybenzyl)-6-(D-ribitylimino)-5,6-dihydrouracil + Iminoglycine + L-Methionine + 5'-Deoxyadenosine (R12161, EC 2.5.1.147). Catalysed by 5-amino-6-(D-ribitylamino)uracil---L-tyrosine 4-hydroxyphenyl transferase: cofH (K9N68_30215).
- 5-Amino-5-(4-hydroxybenzyl)-6-(D-ribitylimino)-5,6-dihydrouracil => 7,8-Didemethyl-8-hydroxy-5-deazariboflavin. 5-Amino-5-(4-hydroxybenzyl)-6-(D-ribitylimino)-5,6-dihydrouracil + S-Adenosyl-L-methionine <=> 7,8-Didemethyl-8-hydroxy-5-deazariboflavin + Ammonia + L-Methionine + 5'-Deoxyadenosine (R12162, EC 4.3.1.32). Catalysed by 7,8-didemethyl-8-hydroxy-5-deazariboflavin synthase: cofG (K9N68_32855).
- (2R)-O-Phospho-3-sulfolactate => (2R)-3-Sulfolactate. (2R)-O-Phospho-3-sulfolactate + H2O <=> (2R)-3-Sulfolactate + Orthophosphate (R05789, EC 3.1.3.71). Catalysed by 2-phosphosulfolactate phosphatase: K9N68_00305, K9N68_20450.
- (2R)-3-Sulfolactate => 3-Sulfopyruvate. (2R)-3-Sulfolactate + NAD+ <=> 3-Sulfopyruvate + NADH + H+ (R07136, EC 1.1.1.37). Catalysed by malate dehydrogenase: mdh.
- D-Fructose 6-phosphate => D-Fructose 1,6-bisphosphate. ATP + D-Fructose 6-phosphate <=> ADP + D-Fructose 1,6-bisphosphate (R00756, EC 2.7.1.11). Catalysed by ATP-dependent phosphofructokinase / diphosphate-dependent phosphofructokinase: K9N68_32790.
- 3-Phospho-D-glycerate => 3-Phosphonooxypyruvate. 3-Phospho-D-glycerate + NAD+ <=> 3-Phosphonooxypyruvate + NADH + H+ (R01513, EC 1.1.1.95). Catalysed by D-3-phosphoglycerate dehydrogenase / 2-oxoglutarate reductase: serA (K9N68_29520).
- L-Serine => 5,10-Methylenetetrahydromethanopterin. L-Serine + 5,6,7,8-Tetrahydromethanopterin <=> 5,10-Methylenetetrahydromethanopterin + Glycine + H2O (R09099, EC 2.1.2.1). Catalysed by glycine hydroxymethyltransferase: K9N68_27860.
- 2-Phospho-D-glycerate <=> 3-Phospho-D-glycerate (R01518, EC 5.4.2.11, 5.4.2.12). Catalysed by 2,3-bisphosphoglycerate-dependent phosphoglycerate mutase: K9N68_21130; 2,3-bisphosphoglycerate-independent phosphoglycerate mutase: gpmI (K9N68_12500).
- Formaldehyde => Formate. Formaldehyde + NAD+ + H2O <=> Formate + NADH + H+ (R00604, EC 1.2.1.46). Catalysed by glutathione-independent formaldehyde dehydrogenase: fdhA (K9N68_25340).
- S-(Hydroxymethyl)glutathione => S-Formylglutathione. S-(Hydroxymethyl)glutathione + NAD+ <=> S-Formylglutathione + NADH + H+ (R06983, EC 1.1.1.284). Catalysed by S-(hydroxymethyl)glutathione dehydrogenase / alcohol dehydrogenase: K9N68_17525.
- Methylamine => N-Methyl-L-glutamate. Methylamine + L-Glutamate <=> Ammonia + N-Methyl-L-glutamate (R01586, EC 2.1.1.21). Catalysed by methylamine---glutamate N-methyltransferase subunit A: K9N68_34310; methylamine---glutamate N-methyltransferase subunit B: K9N68_34305; methylamine---glutamate N-methyltransferase subunit C: K9N68_34295.
